Organism: Brassica rapa
Source: MapMan bin assignment (PLAZA 5.0)

Genes assigned to this bin (3):
- BraA01t04444Z
- BraA03t12642Z
- BraA05t22888Z

MapMan bin: Amino acid metabolism > biosynthesis > shikimate family > shikimate pathway > 3-dehydroquinate dehydratase and shikimate dehydrogenase
Identifier: 4.1.5.1.3
Parent bin: Amino acid metabolism > biosynthesis > shikimate family > shikimate pathway
